EMBL GEMs Demequina globuliformis NBRC 106266: Exchange and demand reactions
Organism: Demequina globuliformis NBRC 106266
104 reactions.

Boundary reactions, extracellular space, both ways: (S)-Propane-1,2-diol; H2O; H+; 3 Hydroxyphenylacetic acid; 3-Oxoadipate; L-alanine-D-glutamate-meso-2,6-diaminoheptanedioate; L-Alanine; 4-Hydroxy-L-threonine; Chloride; L-Arabinose; L Arabinitol; Acetaldehyde; N-Acetyl-D-glucosamine; Choline; Phosphate; Ammonium; Adenine; L-Malate; L-Asparagine; L-Cysteine; D-Alanine; L-Glutamine; L-Serine; N-Acetyl-D-glucosamine(anhydrous)N-Acetylmuramic acid; D Arabinose; Fe3+; L-Lysine; L-Aspartate; Arsenite; Arsenate; Potassium; L-Proline; Benzoate; Calcium; Magnesium; Mn2+; Co2+; Zinc; Succinate; Formate; CO2; Cu2+; O2; L-Glutamate; Cytidine; Decanoate (n-C10:0); Dodecanoate (n-C12:0); Dihydroxyacetone; Deoxyribose; D-Galacturonate; Tetradecanoate (n-C14:0); Ethanolamine; Fe2+; Folate; D-Fructose; Fumarate; Sn-Glycero-3-phosphoethanolamine; D-Galactarate; Reduced glutathione; D-Glucarate; Beta-1,3/1,4-glucan (Barley, n=6, Glc beta1->3,4 Glc); Beta-1,3/1,4-glucan (Barley, n=4, Glc beta1->3,4 Glc); D-Glyceraldehyde; Glycine betaine; Oxidized glutathione; Hydrogen peroxide; Guanine; Hydrogen sulfide; Protoheme; 4-Hydroxyphenylacetate; Hypoxanthine; Myo-Inositol; Alpha L Arabinan; Lactose; L-Lactate; Laminaribiose; Maltoheptaose; Mannotetraose; Melibiose; Molybdate; Nitrite; Nitrate; Nitric oxide; Octanoate (n-C8:0); Pyridoxine; Sulfate; Urate; Raffinose; D-Ribose; L-Rhamnose; Salmochelin-S4-Fe-III; Salmochelin-S4; D-Sorbitol; Thiamin; Thymine; Thiosulfate; Uracil; Xylan (4 backbone units, 1 glcur side chain); Xylotriose; D-Xylose; Xylobiose.
Boundary reactions, cytosol, leaves the system: Bis-molybdopterin guanine dinucleotide; Heme O; Siroheme.